Pathway: Glycine, serine and threonine metabolism - Enterococcus thailandicus
KEGG pathway eth00260
Organism: Enterococcus thailandicus (Prokaryotes > Bacteria > Bacilli > Enterococcus)
Derived from the reference map by orthology, which does not show that the pathway is active here.
Class: Metabolism > Amino acid metabolism

[Reactions]
  Glycine <=> L-Serine. 5,10-Methylenetetrahydrofolate + Glycine + H2O <=> Tetrahydrofolate + L-Serine (R00945, EC 2.1.2.1). Catalysed by glycine hydroxymethyltransferase: glyA (CK496_10470).
  L-Serine => Pyruvate. L-Serine <=> Pyruvate + Ammonia (R00220, EC 4.3.1.17). Catalysed by L-serine dehydratase: sdaAB (CK496_10905), sdaAA (CK496_10910).
  3-Phospho-D-glycerate <=> 3-Phosphonooxypyruvate. 3-Phospho-D-glycerate + NAD+ <=> 3-Phosphonooxypyruvate + NADH + H+ (R01513, EC 1.1.1.95). Catalysed by D-3-phosphoglycerate dehydrogenase / 2-oxoglutarate reductase: CK496_10610.
  Dihydrolipoylprotein => Lipoylprotein. Dihydrolipoylprotein + NAD+ <=> Lipoylprotein + NADH + H+ (R03815, EC 1.8.1.4). Catalysed by dihydrolipoyl dehydrogenase: lpdA (CK496_07810).
  D-Glycerate => 2-Phospho-D-glycerate. D-Glycerate + ATP <=> 2-Phospho-D-glycerate + ADP (R08572, EC 2.7.1.165). Catalysed by glycerate 2-kinase: CK496_02250, CK496_05920.
  2-Phospho-D-glycerate <=> 3-Phospho-D-glycerate (R01518, EC 5.4.2.11). Catalysed by 2,3-bisphosphoglycerate-dependent phosphoglycerate mutase: CK496_00285, gpmA (CK496_05430).

[Other genes on the map]
  CK496_10400: glycine cleavage system protein H [K02437]
